Organism: Mus musculus (translated from human by orthology)

Regulation collected from pathway and interaction resources:
Atm (Serine-protein kinase ATM) acts on [this gene product] [SPIKE; PMID 17525332]
Atr acts on [this gene product] [SPIKE; PMID 18077418]
Signalling regulators without a cited paper, each activates [this gene product]: Tnfsf13 [Wang]
Ar (Androgen receptor) regulates transcription of [this gene product] [HTRIdb; PMID 20610535]
Esr1 (Estrogen receptor) regulates transcription of [this gene product] [HTRIdb; PMID 18414489]
Foxp3 (Forkhead box protein P3) regulates transcription of [this gene product] [HTRIdb; PMID 20554955]
Myc (Myc proto-oncogene protein) regulates transcription of [this gene product] [HTRIdb; PMID 18414489]
Binding partners, no direction known: Ywhag [DOMINO, HINT, HPRD, IntAct, SPIKE; PMID 15324660, 17353931, 33961781, 35271311, 36931259, 17145710]

Target: Zbtb21
Identifier: A0A338P6M4